# Cytoskeleton organisation > microtubular network > microtubule Tubulin heterodimer formation > Augmin gamma-Tubulin Ring Complex recruiting complex > component AUG5

Organism: Solanum lycopersicum
Source: MapMan bin assignment (PLAZA 5.0)

Genes assigned to this bin (1):
- LOC101260906 (AUGMIN subunit 5)

Identifier: 20.1.2.2.5
Parent bin: Cytoskeleton organisation > microtubular network > microtubule Tubulin heterodimer formation > Augmin gamma-Tubulin Ring Complex recruiting complex
